Hepatic Lipase Deficiency
Mus musculus, Rat Genome Database disease ontology annotations

Identifier: DOID:9007137
Synonyms: HL deficiency; hyperlipidemia due to hepatic triacylglycerol lipase deficiency; hyperlipidemia due to hepatic triglyceride lipase deficiency; hyperlipidemia due to HL deficiency; hyperlipidemia due to HTGL deficiency; LIPC deficiency
Parent terms: is a familial hyperlipidemia
Evidence codes: ISO sequence orthology

Genes annotated directly (1):
- Lipc (lipase C, hepatic type): ISO from OMIM; ISO from ClinVar PMID:12777476
